# Carbohydrate metabolism > nucleotide sugar biosynthesis > UDP-L-arabinose biosynthesis > salvage biosynthesis

Organism: Durio zibethinus
Source: MapMan bin assignment (PLAZA 5.0)

Carbohydrate metabolism > nucleotide sugar biosynthesis > UDP-L-arabinose biosynthesis > salvage biosynthesis > L-arabinose kinase (1):
Duzib168G0110

Identifier: 3.13.7.2
Parent bin: Carbohydrate metabolism > nucleotide sugar biosynthesis > UDP-L-arabinose biosynthesis
Child terms with annotated genes: Carbohydrate metabolism > nucleotide sugar biosynthesis > UDP-L-arabinose biosynthesis > salvage biosynthesis > L-arabinose kinase (1)
